Glyoxylate cycle in Blastomonas natatoria

Class: Carbohydrate metabolism. Proteins placed by automatic annotation (unreviewed entries).

Sub-pathway: (S)-malate from isocitrate
Step 2 of 2: malate synthase (EC 2.3.3.9). Genes: glcB (C7451_102185, A0A2V3VBG9)
  glyoxylate + acetyl-CoA + H2O = (S)-malate + CoA + H(+) [RHEA:18181]
